L-isoleucine biosynthesis in Peptoniphilus indolicus ATCC 29427

Class: Amino-acid biosynthesis. Proteins placed by automatic annotation (unreviewed entries).

Sub-pathway: 2-oxobutanoate from L-threonine
Step 1 of 1: threonine ammonia-lyase (EC 4.3.1.19). Genes: ilvA (HMPREF9129_0141, G4D161)
  L-threonine = 2-oxobutanoate + NH4(+) [RHEA:22108]

Sub-pathway: L-isoleucine from 2-oxobutanoate
Step 1 of 4: acetolactate synthase (EC 2.2.1.6). Genes: ilvB (HMPREF9129_1263, G4D4D3)
  2 pyruvate + H(+) = (2S)-2-acetolactate + CO2 [RHEA:25249]
Step 2 of 4: ketol-acid reductoisomerase (NADP(+)) (EC 1.1.1.86); ketol-acid reductoisomerase [NAD(P)(+)] (EC 1.1.1.383). Genes: ilvC (HMPREF9129_1261, G4D4D1)
  (2R)-2,3-dihydroxy-3-methylbutanoate + NADP(+) = (2S)-2-acetolactate + NADPH + H(+) [RHEA:22068]
  (2R,3R)-2,3-dihydroxy-3-methylpentanoate + NADP(+) = (S)-2-ethyl-2-hydroxy-3-oxobutanoate + NADPH + H(+) [RHEA:13493]
Step 3 of 4: dihydroxy-acid dehydratase (EC 4.2.1.9). Genes: ilvD (HMPREF9129_1262, G4D4D2)
  (2R,3R)-2,3-dihydroxy-3-methylpentanoate = (S)-3-methyl-2-oxopentanoate + H2O [RHEA:27694]
  (2R)-2,3-dihydroxy-3-methylbutanoate = 3-methyl-2-oxobutanoate + H2O [RHEA:24809]
Step 4 of 4: branched-chain-amino-acid transaminase (EC 2.6.1.42). Genes: ilvE2 (HMPREF9129_1441, G4D4W1)
  L-valine + 2-oxoglutarate = 3-methyl-2-oxobutanoate + L-glutamate [RHEA:24813]
  L-leucine + 2-oxoglutarate = 4-methyl-2-oxopentanoate + L-glutamate [RHEA:18321]
  L-isoleucine + 2-oxoglutarate = (S)-3-methyl-2-oxopentanoate + L-glutamate [RHEA:24801]
